Organism: Porphyromonas gingivalis W83, genome GCF_000007585.1 (Bacteroidota); 1 of 8 orthologous groups of one pathway present.

- CysE, Serine acetyltransferase (COG1045; EC 2.3.1.30): PG_RS00535 (WP_010955928.1, 145 aa)
  L-serine + acetyl-CoA = O-acetyl-L-serine + CoA
Not found in this genome: CysN (COG2895), MET3 (COG2046), CysC (COG0529), CysH (COG0175), CysJ (COG0369), CysI (COG0155), CysK (COG0031)

Pathway or system: Cysteine biosynthesis.
